Fatty acid beta-oxidation in Haliangium ochraceum DSM 14365

Class: Lipid metabolism. Proteins placed by automatic annotation (unreviewed entries).

Member: 3-hydroxyacyl-CoA dehydrogenase (EC 1.1.1.35). Genes: Hoch_2339 (D0LJ32), Hoch_4602 (D0LQ56), Hoch_6697 (D0LT26), Hoch_3456 (D0LW26), Hoch_1658 (D0LWW1), Hoch_1660 (D0LWW3)
  a (3S)-3-hydroxyacyl-CoA + NAD(+) = a 3-oxoacyl-CoA + NADH + H(+) [RHEA:22432]
